# Vesicle trafficking > post-Golgi trafficking > clathrin coated vesicle (CCV) machinery > TPLATE cargo co-adaptor complex > component TML

Organism: Lonicera japonica
Source: MapMan bin assignment (PLAZA 5.0)

Genes assigned to this bin (2):
- Lj7P472T26
- Lj9P685T24

Identifier: 22.3.1.7.2
Parent bin: Vesicle trafficking > post-Golgi trafficking > clathrin coated vesicle (CCV) machinery > TPLATE cargo co-adaptor complex
